Fructose and mannose metabolism in Streptococcus oralis subsp tigurinus 1366
Subsystem of AGORA2 Streptococcus oralis subsp tigurinus 1366, a genome-scale metabolic model of Streptococcus oralis subsp tigurinus 1366, version 2.01. It holds 5 reactions and 4 genes.

1. D-Fructose 1-Phosphate D-Glyceraldehyde-3-Phosphate-Lyase (FBA2), EC 4.1.2.13
   D-Fructose 1-phosphate <-> Dihydroxyacetone phosphate + D-Glyceraldehyde  (cytosol)
   Genes: H353_RS10820

2. Hexokinase (D-Mannose:ATP) (HEX4), EC 2.7.1.1, 2.7.1.7
   ATP + D-Mannose -> ADP + H+ + D-Mannose 6-phosphate  (cytosol)

3. Mannose-6-Phosphate Isomerase (MAN6PI), EC 5.3.1.8
   D-Mannose 6-phosphate <-> D-Fructose 6-phosphate  (cytosol)
   Genes: H353_RS10660

4. Hexokinase (D-Fructose:ATP) (HEX7), EC 2.7.1.1, 2.7.1.4
   ATP + D-Fructose -> ADP + D-Fructose 6-phosphate + H+  (cytosol)
   Genes: H353_RS11290

5. Alpha-galactosidase (EC 3.2.1.22) (MANA4)
   H2O + mannotriose (beta-1,4) <-> D-Galactose + Melibiose  (cytosol)
   Genes: H353_RS13585